One subsystem of AGORA2 Paenibacillus sp JDR 2, a genome-scale metabolic model of Paenibacillus sp JDR 2, version 2.01: 10 reactions and 11 genes.
Reactions are grouped by the subsystem they have in other AGORA2 strains.

reaction | equation | compartment | EC | gene rule | PMID
glutamate-1-semialdehyde aminotransferase | L-Glutamate 1-semialdehyde <=> 5-Amino-4-oxopentanoate | cytoplasm | 5.4.3.8 | PJDR2_RS22330 or PJDR2_RS09725 or PJDR2_RS04255 | -
Porphobilinogen Synthase | 2 5-Amino-4-oxopentanoate => 2 H2O + H+ + Porphobilinogen | cytoplasm | 4.2.1.24 | PJDR2_RS22335 | -
Hydroxymethylbilane Synthase | H2O + 4 Porphobilinogen => Hydroxymethylbilane + 4 Ammonium | cytoplasm | 2.5.1.61, 4.3.1.8 | PJDR2_RS22345 | -
Uroporphyrinogen-Iii Synthase | Hydroxymethylbilane => H2O + Uroporphyrinogen III | cytoplasm | 4.2.1.75 | PJDR2_RS22340 | -
Uroporphyrinogen Decarboxylase (Uroporphyrinogen Iii) | 4 H+ + Uroporphyrinogen III => 4 CO2 + Coproporphyrinogen III | cytoplasm | 4.1.1.37 | PJDR2_RS10750 | -
Coproporphyrinogen Oxidase (O2 Required) | Coproporphyrinogen III + 2 H+ + O2 => 2 CO2 + 2 H2O + Protoporphyrinogen IX | cytoplasm | 1.3.3.3 | PJDR2_RS11235 | -
protoporphyrin hydrolase | 3 O2 + 2 Protoporphyrinogen IX => 6 H2O + 2 Protoporphyrin | cytoplasm | 1.3.3.4 | PJDR2_RS10760 | -
Ferrochelatase, Cytosol | Fe2+ + Protoporphyrin => 2 H+ + Protoheme | cytoplasm | - | PJDR2_RS10755 | -
Heme O synthase | Farnesyl diphosphate + H2O + Protoheme => Heme O + Diphosphate | cytoplasm | 2.5.1.- | PJDR2_RS24510 | -
uroporphyrinogen decarboxylase (uroporphyrinogen I) | UroporphyrinogenI + 4 H+ => 4 CO2 + Coproporphyrinogen I | cytoplasm | 4.1.1.37 | PJDR2_RS10750 | -

Subsystem: Heme synthesis